KBase model GCF_000828515.1: Pyruvate metabolism
Organism: Candidatus Ishikawaella capsulata Mpkobe
3 reactions and 2 genes.
The model file names no subsystems; reactions are grouped by the subsystem or pathway that their identifiers have in BiGG, VMH, KEGG or MetaCyc, so a group may be only a fragment of its pathway.

1. (S)-malate:NAD+ oxidoreductase (decarboxylating) (rxn00159_c0), EC 1.1.1.38, 1.1.1.39
   NAD + L-Malate <=> NADH + CO2 + Pyruvate  (cytosol)
   Genes: ICMP_RS02985

2. Pyruvate Oxidase (2) (rxn10878_c0)
   H2O + 1.5 O2 + Phosphate + Pyruvate + H+ => CO2 + 2 H2O2 + Acetylphosphate  (cytosol)

3. (R)-S-Lactoylglutathione hydrolase (rxn01274_c0), EC 3.1.2.6
   H2O + (R)-S-Lactoylglutathione => GSH + H+ + D-Lactate  (cytosol)
   Genes: ICMP_RS02560